# Xylene degradation - Bacillus pseudomycoides 219298
KEGG pathway bmyc00622
Organism: Bacillus pseudomycoides 219298 (Prokaryotes > Bacteria > Bacilli > Bacillus)
Derived from the reference map by orthology, which does not show that the pathway is active here.
Class: Metabolism > Xenobiotics biodegradation and metabolism

[Reactions]
* 2-Hydroxy-2,4-pentadienoate => 4-Hydroxy-2-oxopentanoate. 2-Hydroxy-2,4-pentadienoate + H2O <=> 4-Hydroxy-2-oxopentanoate (R02601, EC 4.2.1.80). Catalysed by 2-keto-4-pentenoate hydratase: DJ92_4636.
* 4-Hydroxy-2-oxopentanoate => Pyruvate + Acetaldehyde. Acetaldehyde + Pyruvate <=> 4-Hydroxy-2-oxopentanoate (R00750, EC 4.1.3.39). Catalysed by 4-hydroxy 2-oxovalerate aldolase: dmpG (DJ92_4638).
* Acetaldehyde <=> Acetyl-CoA. Acetaldehyde + CoA + NAD+ <=> Acetyl-CoA + NADH + H+ (R00228, EC 1.2.1.10). Catalysed by acetaldehyde dehydrogenase: DJ92_4637.
* 4-Methylcatechol => 2-Hydroxy-5-methyl-cis,cis-muconic semialdehyde. 4-Methylcatechol + Oxygen <=> 2-Hydroxy-5-methyl-cis,cis-muconic semialdehyde (R05295, EC 1.13.11.2). Catalysed by catechol 2,3-dioxygenase: DJ92_1457.
* 2-Hydroxy-5-methyl-cis,cis-muconic semialdehyde => 2-Hydroxy-5-methyl-cis,cis-muconate. 2-Hydroxy-5-methyl-cis,cis-muconic semialdehyde + NAD+ + H2O <=> 2-Hydroxy-5-methyl-cis,cis-muconate + NADH + H+ (R05353, EC 1.2.1.85). Catalysed by aminomuconate-semialdehyde/2-hydroxymuconate-6-semialdehyde dehydrogenase: DJ92_4635.
* 2-Hydroxy-5-methyl-cis,cis-muconate <=> 2-Oxo-5-methyl-cis-muconate (R05389, EC 5.3.2.6). Catalysed by 4-oxalocrotonate tautomerase: DJ92_2465, dmpI (DJ92_4640).
* 2-Oxo-5-methyl-cis-muconate => 2-Hydroxy-cis-hex-2,4-dienoate. 2-Oxo-5-methyl-cis-muconate <=> 2-Hydroxy-cis-hex-2,4-dienoate + CO2 (R05374, EC 4.1.1.77). Catalysed by 2-oxo-3-hexenedioate decarboxylase: DJ92_4639.
* 2,3-Dihydroxytoluene => 2-Hydroxy-6-keto-2,4-heptadienoate. 2,3-Dihydroxytoluene + Oxygen <=> 2-Hydroxy-6-keto-2,4-heptadienoate (R04089, EC 1.13.11.2). Catalysed by catechol 2,3-dioxygenase: DJ92_1457.

[Modules complete in this genome]
* Catechol meta-cleavage, catechol => acetyl-CoA / 4-methylcatechol => propanoyl-CoA (M00569)
